Secondary metabolism > terpenoids > methylerythritol phosphate (MEP) pathway > 1-deoxy-d-xylulose 5-phosphate import > D-xylulose kinase
Manihot esculenta, MapMan bin assignment (MapMan store resource 540)

Identifier: 9.1.2.1.1
Parent bin: Secondary metabolism > terpenoids > methylerythritol phosphate (MEP) pathway > 1-deoxy-d-xylulose 5-phosphate import

Genes assigned to this bin (2):
- LOC110606733 (xylulose kinase 2)
- LOC110614342 (xylulose kinase 2)
